Cofactor and Prosthetic Group Biosynthesis in Intrasporangium chromatireducens Q5 1
Subsystem of EMBL GEMs Intrasporangium chromatireducens Q5 1, a genome-scale metabolic model of Intrasporangium chromatireducens Q5 1. It holds 108 reactions and 99 genes.
The model file names no subsystems; reactions are grouped by the subsystem or pathway that their identifiers have in BiGG, VMH, KEGG or MetaCyc, so a group may be only a fragment of its pathway.

- Chorismate + L-Glutamine -> 4-amino-4-deoxychorismate + L-Glutamate in the cytosol. 4-amino-4-deoxychorismate synthase (EC 2.6.1.85), encoded by WP_081794018.1 or (WP_034715660.1 and WP_081794018.1).
- 4-amino-4-deoxychorismate -> 4-Aminobenzoate + H+ + Pyruvate in the cytosol. 4-aminobenzoate synthase (EC 4.1.3.38), encoded by WP_034712911.1 or WP_081794018.1.
- Glyceraldehyde 3-phosphate + H+ + Pyruvate -> CO2 + 1-deoxy-D-xylulose 5-phosphate in the cytosol. 1-deoxy-D-xylulose 5-phosphate synthase (EC 2.2.1.7), encoded by WP_034717990.1.
- 1-deoxy-D-xylulose 5-phosphate + H+ + NADPH -> 2-C-methyl-D-erythritol 4-phosphate + NADP+ in the cytosol. 1-deoxy-D-xylulose reductoisomerase (EC 1.1.1.267), encoded by WP_034714086.1.
- 2-C-methyl-D-erythritol 4-phosphate + CTP + H+ -> 4-(cytidine 5'-diphospho)-2-C-methyl-D-erythritol + Diphosphate in the cytosol. 2-C-methyl-D-erythritol 4-phosphate cytidylyltransferase (EC 2.7.7.60), encoded by WP_081794127.1.
- 4-(cytidine 5'-diphospho)-2-C-methyl-D-erythritol + ATP -> 2-phospho-4-(cytidine 5'-diphospho)-2-C-methyl-D-erythritol + ADP + H+ in the cytosol. 4-(cytidine 5'-diphospho)-2-C-methyl-D-erythritol kinase (EC 2.7.1.148), encoded by WP_034716989.1.
- 2-phospho-4-(cytidine 5'-diphospho)-2-C-methyl-D-erythritol -> 2-C-methyl-D-erythritol 2,4-cyclodiphosphate + CMP in the cytosol. 2-C-methyl-D-erythritol 2,4-cyclodiphosphate synthase (EC 4.6.1.12), encoded by WP_034722557.1.
- 2-C-methyl-D-erythritol 2,4-cyclodiphosphate + NADH -> 1-hydroxy-2-methyl-2-(E)-butenyl 4-diphosphate + H2O + NAD+ in the cytosol. 2C-methyl-D-erythritol 2,4 cyclodiphosphate dehydratase, encoded by WP_034714089.1.
- H+ + 1-hydroxy-2-methyl-2-(E)-butenyl 4-diphosphate + NADH -> Dimethylallyl diphosphate + H2O + NAD+ in the cytosol. 1-hydroxy-2-methyl-2-(E)-butenyl 4-diphosphate reductase (dmpp) (EC 1.17.1.2), encoded by WP_034712609.1 or WP_034714189.1.
- Dimethylallyl diphosphate + Isopentenyl diphosphate -> Geranyl diphosphate + Diphosphate in the cytosol. Dimethylallyltranstransferase (EC 2.5.1.1), encoded by WP_034712007.1 or WP_034716362.1.
- Geranyl diphosphate + Isopentenyl diphosphate -> Farnesyl diphosphate + Diphosphate in the cytosol. Geranyltranstransferase (EC 2.5.1.10), encoded by WP_034716362.1 or WP_034719327.1 or WP_034722793.1.
- Farnesyl diphosphate + 5 Isopentenyl diphosphate -> All-trans-Octaprenyl diphosphate + 5 Diphosphate in the cytosol. Octaprenyl pyrophosphate synthase (EC 2.5.1.90), encoded by WP_034716362.1.
- 1,4-Dihydroxy-2-naphthoate + All-trans-Octaprenyl diphosphate -> 2-Demethylmenaquinone 8 + CO2 + H+ + Diphosphate in the cytosol. 1,4-dihydroxy-2-naphthoate octaprenyltransferase, encoded by WP_034718850.1.
- 2-Demethylmenaquinone 8 + S-Adenosyl-L-methionine -> S-Adenosyl-L-homocysteine + H+ + Menaquinone 8 in the cytosol. S-adenosylmethione:2-demethylmenaquinone methyltransferase, encoded by WP_034716888.1 or WP_081793674.1.
- Isopentenyl diphosphate <-> Dimethylallyl diphosphate in the cytosol. Isopentenyl-diphosphate D-isomerase (EC 5.3.3.2), encoded by WP_034714844.1.
- H+ + 1-hydroxy-2-methyl-2-(E)-butenyl 4-diphosphate + NADH -> H2O + Isopentenyl diphosphate + NAD+ in the cytosol. 1-hydroxy-2-methyl-2-(E)-butenyl 4-diphosphate reductase (ipdp) (EC 1.17.1.2), encoded by WP_034712609.1 or WP_034714189.1.
- 1-deoxy-D-xylulose 5-phosphate + NAD+ + O-Phospho-4-hydroxy-L-threonine -> CO2 + H+ + 2 H2O + NADH + Pyridoxine 5'-phosphate + Phosphate in the cytosol. Pyridoxine 5'-phosphate synthase, no gene assigned.
- O2 + Pyridoxine 5'-phosphate -> Hydrogen peroxide + Pyridoxal 5'-phosphate in the cytosol. Pyridoxine 5'-phosphate oxidase (EC 1.4.3.5), encoded by WP_034716812.1.
- D-Alanine + Pyridoxal 5'-phosphate -> Pyridoxamine 5'-phosphate + Pyruvate in the cytosol. D-alanine transaminase, encoded by WP_051518730.1.
- H2O + O2 + Pyridoxamine 5'-phosphate -> Hydrogen peroxide + Ammonium + Pyridoxal 5'-phosphate in the cytosol. Pyridoxamine 5'-phosphate oxidase (EC 1.4.3.5), encoded by WP_034716812.1.
- L-Alanine + Pyridoxal 5'-phosphate -> Pyridoxamine 5'-phosphate + Pyruvate in the cytosol. Alanine transaminase, encoded by WP_051518730.1.
- H2O + Pyridoxal 5'-phosphate -> Phosphate + Pyridoxal in the cytosol. Pyridoxal 5-phosphate phosphatase (EC 3.1.3.74), encoded by WP_034713094.1 or WP_034716007.1 or WP_034719899.1.
- ATP + Pyridoxal -> ADP + H+ + Pyridoxal 5'-phosphate in the cytosol. Pyridoxal kinase (EC 2.7.1.35), encoded by WP_034719899.1.
- H2O + Pyridoxine 5'-phosphate -> Phosphate + Pyridoxine in the cytosol. Pyridoxine 5-phosphate phosphatase (EC 3.1.3.74), encoded by WP_034713094.1 or WP_034719899.1.
- ATP + Dihydropteroate + L-Glutamate -> ADP + 7,8-Dihydrofolate + H+ + Phosphate in the cytosol. Dihydrofolate synthase (EC 6.3.2.17), encoded by WP_034715179.1.
- 7,8-Dihydrofolate + H+ + NADPH <-> NADP+ + 5,6,7,8-Tetrahydrofolate in the cytosol. Dihydrofolate reductase (EC 1.5.1.3), encoded by WP_034714832.1.
- ATP + L-Cysteine + L-Glutamate -> ADP + Gamma-L-Glutamyl-L-cysteine + H+ + Phosphate in the cytosol. Gamma-glutamylcysteine synthetase (EC 6.3.2.2), encoded by WP_081793424.1.
- ATP + Gamma-L-Glutamyl-L-cysteine + Glycine -> ADP + Reduced glutathione + H+ + Phosphate in the cytosol. Glutathione synthetase (EC 6.3.2.3), no gene assigned.
- Oxidized glutathione + H+ + NADPH <-> 2 Reduced glutathione + NADP+ in the cytosol. Glutathione oxidoreductase (EC 1.8.1.7), encoded by WP_034720607.1 or WP_034721691.1.
- ATP + L-Glutamate + TRNA (Glu) -> AMP + L-Glutamyl-tRNA(Glu) + Diphosphate in the cytosol. Glutamyl-tRNA synthetase (EC 6.1.1.24), encoded by WP_081794055.1.
- L-Glutamyl-tRNA(Glu) + H+ + NADPH -> L-Glutamate 1-semialdehyde + NADP+ + TRNA (Glu) in the cytosol. Glutamyl-tRNA reductase (EC 1.2.1.70), encoded by WP_034717639.1.
- L-Glutamate 1-semialdehyde <-> 5-Amino-4-oxopentanoate in the cytosol. Glutamate-1-semialdehyde aminotransferase (EC 5.4.3.8), encoded by WP_034717625.1.
- 2 5-Amino-4-oxopentanoate -> H+ + 2 H2O + Porphobilinogen in the cytosol. Porphobilinogen synthase (EC 4.2.1.24), encoded by WP_034717632.1.
- H2O + 4 Porphobilinogen -> Hydroxymethylbilane + 4 Ammonium in the cytosol. Hydroxymethylbilane synthase (EC 4.3.1.8), encoded by WP_034717637.1.
- Hydroxymethylbilane -> H2O + Uroporphyrinogen III in the cytosol. Uroporphyrinogen-III synthase (EC 4.2.1.75), encoded by WP_034717634.1.
- 2 S-Adenosyl-L-methionine + Uroporphyrinogen III -> 2 S-Adenosyl-L-homocysteine + Dihydrosirohydrochlorin + H+ in the cytosol. Uroporphyrinogen methyltransferase (EC 2.1.1.107), encoded by WP_051518524.1.
- Dihydrosirohydrochlorin + NAD+ -> H+ + NADH + Sirohydrochlorin in the cytosol. Sirohydrochlorin dehydrogenase (NAD) (EC 1.3.1.76), encoded by WP_051518524.1.
- Fe2+ + Sirohydrochlorin -> 3 H+ + Siroheme in the cytosol. Sirohydrochlorin ferrochelatase (EC 4.99.1.4), encoded by WP_051518524.1.
- Dihydrosirohydrochlorin + NAD+ -> H+ + NADH + Sirohydrochlorin 2 in the cytosol. SHCHD3, encoded by WP_051518524.1.
- 4 H+ + Uroporphyrinogen III -> 4 CO2 + Coproporphyrinogen III in the cytosol. Uroporphyrinogen decarboxylase (uroporphyrinogen III) (EC 4.1.1.37), encoded by WP_081793686.1.
- Coproporphyrinogen III + 2 H+ + O2 -> 2 CO2 + 2 H2O + Protoporphyrinogen IX in the cytosol. Coproporphyrinogen oxidase (O2 required) (EC 1.3.3.3), encoded by WP_034714401.1.
- 1.5 O2 + Protoporphyrinogen IX -> 3 H2O + Protoporphyrin in the cytosol. Protoporphyrinogen oxidase (aerobic) (EC 1.3.3.4), encoded by WP_034714072.1 or WP_034716278.1 or WP_034716427.1.
- Fe2+ + Protoporphyrin -> 2 H+ + Protoheme in the cytosol. Ferrochelatase (EC 4.99.1.1), encoded by WP_034713646.1.
- L-Glutamate + 2-Oxo-3-hydroxy-4-phosphobutanoate <-> 2-Oxoglutarate + O-Phospho-4-hydroxy-L-threonine in the cytosol. O-Phospho-4-hydroxy-L-threonine:2-oxoglutarate aminotransferase (EC 2.6.1.52), encoded by WP_034716836.1.
- 2-Oxoglutarate + H+ + Thiamine diphosphate -> CO2 + Succinate semialdehyde-thiamin diphosphate anion in the cytosol. 2-oxoglutarate decarboxylase (EC 4.1.1.71), encoded by WP_034716706.1.
- Isochorismate + Succinate semialdehyde-thiamin diphosphate anion -> 2-Succinyl-6-hydroxy-2,4-cyclohexadiene-1-carboxylate + Pyruvate + Thiamine diphosphate in the cytosol. 2-succinyl-6-hydroxy-2,4-cyclohexadiene 1-carboxylate synthase, encoded by WP_034716706.1.
- 2-Succinyl-6-hydroxy-2,4-cyclohexadiene-1-carboxylate -> H2O + O-Succinylbenzoate in the cytosol. O-succinylbenzoate-CoA synthase (EC 4.2.1.113), encoded by WP_034716711.1.
- ATP + CoA + O-Succinylbenzoate -> AMP + Diphosphate + O-Succinylbenzoyl-CoA in the cytosol. O-succinylbenzoate-CoA ligase (EC 6.2.1.26), encoded by WP_034717874.1 or WP_034718848.1.
- H+ + O-Succinylbenzoyl-CoA -> 1,4-dihydroxy-2-napthoyl-CoA + H2O in the cytosol. 1,4-dihydroxy-2-napthoyl-CoA synthase, encoded by WP_034712340.1.
- 1,4-dihydroxy-2-napthoyl-CoA + H2O -> CoA + 1,4-Dihydroxy-2-naphthoate + H+ in the cytosol. 1,4-dihydroxy-2-napthoyl-CoA thioesterase, no gene assigned.
- O-Succinylbenzoyl-CoA -> CoA + 1,4-Dihydroxy-2-naphthoate in the cytosol. Naphthoate synthase (EC 4.1.3.36), encoded by WP_034712340.1 or WP_034716724.1.
- H2O + O-Phospho-4-hydroxy-L-threonine -> 4-Hydroxy-L-threonine + Phosphate in the cytosol. 4-Hydroxy-L-threonine synthase (EC 4.2.3.1), encoded by WP_034716472.1.
- 4-Hydroxy-L-threonine + ATP -> ADP + H+ + O-Phospho-4-hydroxy-L-threonine in the cytosol. 4-Hydroxy-L-threonine kinase (EC 2.7.1), no gene assigned.
- 2-Demethylmenaquinol 8 + S-Adenosyl-L-methionine -> S-Adenosyl-L-homocysteine + H+ + Menaquinol 8 in the cytosol. S-adenosylmethione:2-demthylmenaquinole methyltransferase (menaquinone 8) (EC 2.1.1.163), encoded by WP_034715040.1 or WP_034717174.1 or WP_081793674.1.
- L-Aspartate + H+ -> Beta-Alanine + CO2 in the cytosol. Aspartate 1-decarboxylase (EC 4.1.1.15), encoded by WP_034715937.1.
- Beta-Alanine + ATP + (R)-Pantoate -> AMP + H+ + (R)-Pantothenate + Diphosphate in the cytosol. Pantothenate synthase (EC 6.3.2.1), encoded by WP_034714777.1 or WP_034715939.1.
- ATP + (R)-Pantothenate -> D-4'-Phosphopantothenate + ADP + H+ in the cytosol. Pantothenate kinase (EC 2.7.1.33), encoded by WP_034722362.1.
- D-4'-Phosphopantothenate + CTP + L-Cysteine -> N-((R)-4-Phosphopantothenoyl)-L-cysteine + CMP + H+ + Diphosphate in the cytosol. Phosphopantothenate-cysteine ligase (EC 6.3.2.5), encoded by WP_034712864.1.
- N-((R)-4-Phosphopantothenoyl)-L-cysteine + H+ -> CO2 + Pantetheine 4'-phosphate in the cytosol. Phosphopantothenoylcysteine decarboxylase (EC 4.1.1.36), encoded by WP_034712864.1.
- ATP + H+ + Pantetheine 4'-phosphate -> Dephospho-CoA + Diphosphate in the cytosol. Pantetheine-phosphate adenylyltransferase (EC 2.7.7.3), encoded by WP_034717786.1.
- ATP + Dephospho-CoA -> ADP + CoA + H+ in the cytosol. Dephospho-CoA kinase (EC 2.7.1.24), encoded by WP_034714223.1.
- L-Aspartate + Ubiquinone-8 -> H+ + Iminoaspartate + Ubiquinol-8 in the cytosol. L-aspartate oxidase, no gene assigned.
- Dihydroxyacetone phosphate + Iminoaspartate -> 2 H2O + Phosphate + Quinolinate in the cytosol. Quinolinate synthase (EC 2.5.1.72), encoded by WP_051518094.1.
- 2 H+ + 5-Phospho-alpha-D-ribose 1-diphosphate + Quinolinate -> CO2 + Nicotinate D-ribonucleotide + Diphosphate in the cytosol. Nicotinate-nucleotide diphosphorylase (carboxylating) (EC 2.4.2.19), encoded by WP_051518950.1.
- ATP + Cobinamide + H+ <-> Adenosyl cobinamide + Inorganic triphosphate in the cytosol. Cobinamide adenyltransferase (EC 2.5.1.17), encoded by WP_034714146.1.
- ATP + Cob(I)alamin + H+ <-> Adenosylcobalamin + Inorganic triphosphate in the cytosol. Cob(I)alamin adenosyltransferase (EC 2.5.1.17), encoded by WP_034714146.1.
- ATP + Cobinamide + H2O -> Adenosyl cobinamide + Phosphate + Diphosphate in the cytosol. Cobinamide adenyltransferase, no gene assigned.
- ATP + Cob(I)alamin + H2O -> Adenosylcobalamin + Phosphate + Diphosphate in the cytosol. Cob(I)alamin adenosyltransferase (EC 2.5.1.17), no gene assigned.
- GTP + H2O -> Cyclic pyranopterin monophosphate + Diphosphate in the cytosol. Cyclic pyranopterin monophosphate synthase (EC 4.1.99.18), encoded by WP_051518197.1 and WP_051518306.1.
- Cyclic pyranopterin monophosphate + Cu2+ + 2 MoaD Protein with thiocarboxylate -> 5 H+ + 2 MoaD Protein with carboxylate + Molybdopterin in the cytosol. Molybdopterin synthase, no gene assigned.
- ATP + H+ + MoaD Protein with carboxylate -> MoaD Protein with bound AMP + Diphosphate in the cytosol. Molybdopterin synthase sulfurylase, no gene assigned.
- IscS with bound sulfur + MoaD Protein with bound AMP + NADH -> AMP + IscS sulfur acceptor protein + MoaD Protein with thiocarboxylate + NAD+ in the cytosol. MoaD sulfuration (nadh, assumed), no gene assigned.
- L-Cysteine + IscS sulfur acceptor protein -> L-Alanine + IscS with bound sulfur in the cytosol. ISC Cysteine desulfuration, encoded by WP_034713942.1.
- ATP + H+ + Molybdopterin -> Adenylated molybdopterin + Diphosphate in the cytosol. Molybdopterin adenylyltransferase (EC 2.7.7.75), encoded by WP_034713998.1.
- Molybdenum cofactor + Adenylated molybdopterin -> AMP + Bis-molybdenum cofactor + Cu2+ in the cytosol. Bis-molybdenum cofactor synthase, encoded by WP_034713964.1.
- Bis-molybdenum cofactor + GTP + H+ -> Bis-molybdopterin mono-guanine dinucleotide + Diphosphate in the cytosol. Bis-molybdopterin guanine dinucleotide synthase (single GDP), no gene assigned.
- Bis-molybdopterin mono-guanine dinucleotide + GTP + H+ -> Bis-molybdopterin guanine dinucleotide + Diphosphate in the cytosol. Bis-molybdopterin guanine dinucleotide synthase, no gene assigned.
- 2 H+ + Molybdate + Adenylated molybdopterin -> AMP + Cu2+ + H2O + Molybdenum cofactor in the cytosol. Molybdenum cofactor synthase, encoded by WP_034713964.1.
- D-Ribulose 5-phosphate -> 3,4-dihydroxy-2-butanone 4-phosphate + Formate + H+ in the cytosol. 3,4-Dihydroxy-2-butanone-4-phosphate synthase (EC 4.1.99.12), no gene assigned.
- 4-(1-D-Ribitylamino)-5-aminouracil + 3,4-dihydroxy-2-butanone 4-phosphate -> 6,7-Dimethyl-8-(1-D-ribityl)lumazine + 2 H2O + Phosphate in the cytosol. Riboflavin synthase (EC 2.5.1.78), encoded by WP_034718541.1 and WP_034718546.1.
- 2 6,7-Dimethyl-8-(1-D-ribityl)lumazine -> 4-(1-D-Ribitylamino)-5-aminouracil + Riboflavin in the cytosol. Riboflavin synthase (EC 2.5.1.9), encoded by WP_034718541.1 and WP_034718546.1.
- ATP + Riboflavin -> ADP + FMN + H+ in the cytosol. Riboflavin kinase (EC 2.7.1.26), encoded by WP_034715195.1 or WP_081793234.1.
- ATP + FMN + H+ -> FAD + Diphosphate in the cytosol. FMN adenylyltransferase (EC 2.7.7.2), encoded by WP_034715195.1.
- FMN + H+ + NADH -> Reduced FMN + NAD+ in the cytosol. FMN reductase (EC 1.5.1.42), encoded by WP_034720760.1.
- FMN + H+ + NADPH -> Reduced FMN + NADP+ in the cytosol. FMN reductase (EC 1.5.1.39), encoded by WP_034720760.1.
- D-Erythrose 4-phosphate + H2O + NAD+ <-> 4-Phospho-D-erythronate + 2 H+ + NADH in the cytosol. Erythrose 4-phosphate dehydrogenase (EC 1.2.1.72), no gene assigned.
- 4-Phospho-D-erythronate + NAD+ <-> H+ + NADH + 2-Oxo-3-hydroxy-4-phosphobutanoate in the cytosol. Erythronate 4-phosphate (4per) dehydrogenase (EC 1.1.1.290), encoded by WP_034721825.1.
- Reduced glutathione + H2O -> Cys-Gly + L-Glutamate in the periplasm. Glutathione hydralase (periplasmic) (EC 3.4.19, 3.4.19.13), encoded by WP_081793424.1 or WP_081793836.1.
- GTP + H2O -> 2-Amino-4-hydroxy-6-(erythro-1,2,3-trihydroxypropyl)dihydropteridine triphosphate + Formate + H+ in the cytosol. GTP cyclohydrolase I (EC 3.5.4.16), encoded by WP_034713407.1 or WP_081794056.1.
- 2-Amino-4-hydroxy-6-(erythro-1,2,3-trihydroxypropyl)dihydropteridine triphosphate + H2O -> Dihydroneopterin monophosphate + H+ + Diphosphate in the cytosol. Dihydroneopterin triphosphate pyrophosphatase (EC 3.6.1.67), encoded by WP_034713510.1 or WP_034720082.1 or WP_051518053.1 or WP_051518855.1 or WP_081793295.1 or WP_081793508.1.
- Dihydroneopterin monophosphate + H2O -> Dihydroneopterin + Phosphate in the cytosol. Dihydroneopterin monophosphate dephosphorylase (EC 3.6.1.-), encoded by WP_034717186.1 or WP_034720082.1 or WP_051518350.1 or WP_081793508.1.
- GTP + 3 H2O -> 2,5-Diamino-6-(ribosylamino)-4-(3H)-pyrimidinone 5'-phosphate + Formate + 2 H+ + Diphosphate in the cytosol. GTP cyclohydrolase II (25drapp) (EC 3.5.4.25), no gene assigned.
- 2,5-Diamino-6-(ribosylamino)-4-(3H)-pyrimidinone 5'-phosphate + H+ + H2O -> 5-Amino-6-(5'-phosphoribosylamino)uracil + Ammonium in the cytosol. Diaminohydroxyphosphoribosylaminopryrimidine deaminase (25drapp) (EC 3.5.4.26), encoded by WP_034718548.1.
- 5-Amino-6-(5'-phosphoribosylamino)uracil + H+ + NADPH -> 5-Amino-6-(5'-phosphoribitylamino)uracil + NADP+ in the cytosol. 5-amino-6-(5-phosphoribosylamino)uracil reductase (EC 1.1.1.193), encoded by WP_081793960.1.
- 5-Amino-6-(5'-phosphoribitylamino)uracil + H2O -> 4-(1-D-Ribitylamino)-5-aminouracil + Phosphate in the cytosol. Pyrimidine phosphatase (EC 3.1.3.-), no gene assigned.
- ATP + GTP -> AMP + Guanosine 3'-diphosphate 5'-triphosphate + H+ in the cytosol. GTP diphosphokinase (EC 2.7.6.5), encoded by WP_034714793.1.
- Guanosine 3'-diphosphate 5'-triphosphate + H2O -> GTP + Diphosphate in the cytosol. Guanosine 3'-diphosphate 5'-triphosphate 3'-diphosphatase (EC 3.1.7.2), encoded by WP_034719441.1.
- Guanosine 3'-diphosphate 5'-triphosphate + H2O -> H+ + Phosphate + Guanosine 3',5'-bis(diphosphate) in the cytosol. Guanosine-5'-triphosphate,3'-diphosphate diphosphatase (EC 3.6.1.40), encoded by WP_034717899.1.
- H2O + Guanosine 3',5'-bis(diphosphate) -> GDP + Diphosphate in the cytosol. Guanosine-3',5'-bis(diphosphate) 3'-diphosphatase (EC 3.1.7.2), encoded by WP_034719441.1.
- Chorismate <-> Isochorismate in the cytosol. Isochorismate synthase (EC 5.4.4.2), encoded by WP_034716703.1.
- 3-Methyl-2-oxobutanoate + H2O + 5,10-Methylenetetrahydrofolate -> 2-Dehydropantoate + 5,6,7,8-Tetrahydrofolate in the cytosol. 3-methyl-2-oxobutanoate hydroxymethyltransferase (EC 2.1.2.11), encoded by WP_034715938.1.
- 2-Dehydropantoate + H+ + NADPH -> NADP+ + (R)-Pantoate in the cytosol. 2-dehydropantoate 2-reductase (EC 1.1.1.169), encoded by WP_034715989.1.
- H2O + NAD+ -> AMP + 2 H+ + NMN in the cytosol. NAD diphosphatase (EC 3.6.1.9), encoded by WP_081793931.1 or WP_081794111.1.
- ATP + NAD+ -> ADP + H+ + NADP+ in the cytosol. NAD kinase (EC 2.7.1.23), encoded by WP_034720574.1.
- ATP + Deamino-NAD+ + Ammonium -> AMP + H+ + NAD+ + Diphosphate in the cytosol. NAD synthase (nh3) (EC 6.3.1.5), encoded by WP_034714895.1.
- H2O + Nicotinamide -> Nicotinate + Ammonium in the cytosol. Nicotinamidase (EC 3.5.1.19), encoded by WP_034715466.1 or WP_081793468.1.
- ATP + Thiamin -> ADP + H+ + Thiamin monophosphate in the cytosol. Thiamine kinase (EC 2.7.1.89), no gene assigned.
- ATP + Thiamin monophosphate -> ADP + Thiamine diphosphate in the cytosol. Thiamine-phosphate kinase (EC 2.7.4.16), encoded by WP_051518951.1.

Genes: WP_034716472.1, WP_034712911.1, WP_081794018.1, WP_034715660.1, WP_051518730.1, WP_034715040.1, WP_034717174.1, WP_081793674.1, WP_034716888.1, WP_081793960.1, WP_034715937.1, WP_034713964.1, WP_034714146.1, WP_034716989.1, WP_051518197.1, WP_051518306.1, WP_034714401.1, WP_034714832.1, WP_034715179.1, WP_034718850.1, WP_034712340.1, WP_034718548.1, WP_034712007.1, WP_034716362.1, WP_034712609.1, WP_034714189.1, WP_034717186.1, WP_034720082.1, WP_051518350.1, WP_081793508.1, WP_034713510.1, WP_051518053.1, WP_051518855.1, WP_081793295.1, WP_034714223.1, WP_034715989.1, WP_034714086.1, WP_034717990.1, WP_034713646.1, WP_034715195.1, WP_034720760.1, WP_034717625.1, WP_034719441.1, WP_081793424.1, WP_034717639.1, WP_081794055.1, WP_034719327.1, WP_034722793.1, WP_034720607.1, WP_034721691.1, WP_081793836.1, WP_034713407.1, WP_081794056.1, WP_034717899.1, WP_034714793.1, WP_034717637.1, WP_034716703.1, WP_034713942.1, WP_034714844.1, WP_034714089.1, WP_034722557.1, WP_081794127.1, WP_034715938.1, WP_034713998.1, WP_081793931.1, WP_081794111.1, WP_034720574.1, WP_034714895.1, WP_034715466.1, WP_081793468.1, WP_051518950.1, WP_034716724.1, WP_034716836.1, WP_034716706.1, WP_034714777.1, WP_034715939.1, WP_034716812.1, WP_034713094.1, WP_034719899.1, WP_034721825.1, WP_034722362.1, WP_034717632.1, WP_034712864.1, WP_034714072.1, WP_034716278.1, WP_034716427.1, WP_034717786.1, WP_034716007.1, WP_051518094.1, WP_081793234.1, WP_034718541.1, WP_034718546.1, WP_051518524.1, WP_034717874.1, WP_034718848.1, WP_034716711.1, WP_051518951.1, WP_034717634.1, WP_081793686.1